Organism: Arthrobacter ulcerisalmonis. Proteins placed by automatic annotation (unreviewed entries).

Sub-pathway: isopentenyl diphosphate from 1-deoxy-D-xylulose 5-phosphate
Step 1 of 6: 1-deoxy-D-xylulose-5-phosphate reductoisomerase (EC 1.1.1.267). Genes: dxr (PSET11_02520, A0A3P5X7L1)
  2-C-methyl-D-erythritol 4-phosphate + NADP(+) = 1-deoxy-D-xylulose 5-phosphate + NADPH + H(+) [RHEA:13717]
Step 2 of 6: 2-C-methyl-D-erythritol 4-phosphate cytidylyltransferase (EC 2.7.7.60). Genes: ispD (PSET11_01702, A0A3P5WX67)
  2-C-methyl-D-erythritol 4-phosphate + CTP + H(+) = 4-CDP-2-C-methyl-D-erythritol + diphosphate [RHEA:13429]
Step 3 of 6: 4-(cytidine 5'-diphospho)-2-C-methyl-D-erythritol kinase (EC 2.7.1.148). Genes: ispE (PSET11_02026, A0A3P5X0G4)
  4-CDP-2-C-methyl-D-erythritol + ATP = 4-CDP-2-C-methyl-D-erythritol 2-phosphate + ADP + H(+) [RHEA:18437]
Step 4 of 6: 2-C-methyl-D-erythritol 2,4-cyclodiphosphate synthase (EC 4.6.1.12). Genes: ispF (PSET11_01701, A0A3P5XCT7)
  4-CDP-2-C-methyl-D-erythritol 2-phosphate = 2-C-methyl-D-erythritol 2,4-cyclic diphosphate + CMP [RHEA:23864]
Step 5 of 6: (E)-4-hydroxy-3-methylbut-2-enyl-diphosphate synthase (flavodoxin) (EC 1.17.7.3). Genes: ispG (PSET11_02525, A0A3P5XNS4)
  (2E)-4-hydroxy-3-methylbut-2-enyl diphosphate + oxidized [flavodoxin] + H2O + 2 H(+) = 2-C-methyl-D-erythritol 2,4-cyclic diphosphate + reduced [flavodoxin] [RHEA:43604]
Step 6 of 6: 4-hydroxy-3-methylbut-2-enyl diphosphate reductase (EC 1.17.7.4). Genes: ispH (PSET11_01846, A0A3P5WYW0)
  dimethylallyl diphosphate + 2 oxidized [2Fe-2S]-[ferredoxin] + H2O = (2E)-4-hydroxy-3-methylbut-2-enyl diphosphate + 2 reduced [2Fe-2S]-[ferredoxin] + 2 H(+) [RHEA:24825]
  isopentenyl diphosphate + 2 oxidized [2Fe-2S]-[ferredoxin] + H2O = (2E)-4-hydroxy-3-methylbut-2-enyl diphosphate + 2 reduced [2Fe-2S]-[ferredoxin] + 2 H(+) [RHEA:24488]

Pathway: isopentenyl diphosphate biosynthesis via DXP pathway (isoprenoid biosynthesis) in Arthrobacter ulcerisalmonis.
